Pathway: Folate biosynthesis - Parascardovia denticolens
KEGG pathway pdo00790
Organism: Parascardovia denticolens (Prokaryotes > Bacteria > Actinomycetota > Parascardovia)
The steps and any description are KEGG's general ones. This genome's genes are matched to them by orthology.
Class: Metabolism > Metabolism of cofactors and vitamins

Tetrahydrofolate biosynthesis, GTP => THF (module M00126, partly present):
Step 1: GTP => Formamidopyrimidine nucleoside triphosphate. GTP + H2O <=> Formamidopyrimidine nucleoside triphosphate (R00428, EC 3.5.4.16). Catalysed by GTP cyclohydrolase IA: PSDT_1123.
Step 2: Formamidopyrimidine nucleoside triphosphate => 2,5-Diaminopyrimidine nucleoside triphosphate. Formamidopyrimidine nucleoside triphosphate + H2O <=> 2,5-Diaminopyrimidine nucleoside triphosphate + Formate (R05046, EC 3.5.4.16). Catalysed by GTP cyclohydrolase IA: PSDT_1123.
Step 3: 2,5-Diaminopyrimidine nucleoside triphosphate <=> 2,5-Diamino-6-(5'-triphosphoryl-3',4'-trihydroxy-2'-oxopentyl)-amino-4-oxopyrimidine (R05048, EC 3.5.4.16). Catalysed by GTP cyclohydrolase IA: PSDT_1123.
Step 4: 2,5-Diamino-6-(5'-triphosphoryl-3',4'-trihydroxy-2'-oxopentyl)-amino-4-oxopyrimidine => 7,8-Dihydroneopterin 3'-triphosphate. 7,8-Dihydroneopterin 3'-triphosphate + H2O <=> 2,5-Diamino-6-(5'-triphosphoryl-3',4'-trihydroxy-2'-oxopentyl)-amino-4-oxopyrimidine (R04639, EC 3.5.4.16). Catalysed by GTP cyclohydrolase IA: PSDT_1123.
Step 5: 7,8-Dihydroneopterin 3'-triphosphate => Dihydroneopterin phosphate. Reaction R04638. No gene is listed for this step.
Step 6: Dihydroneopterin phosphate => 7,8-Dihydroneopterin. Reaction R04621. No gene is listed for this step.
Step 7: 7,8-Dihydroneopterin => 6-(Hydroxymethyl)-7,8-dihydropterin. 7,8-Dihydroneopterin <=> Glycolaldehyde + 6-(Hydroxymethyl)-7,8-dihydropterin (R03504, EC 4.1.2.25). Catalysed by dihydroneopterin aldolase / 2-amino-4-hydroxy-6-hydroxymethyldihydropteridine diphosphokinase: PSDT_1121.
Step 8: 6-(Hydroxymethyl)-7,8-dihydropterin => 6-Hydroxymethyl-7,8-dihydropterin diphosphate. ATP + 6-(Hydroxymethyl)-7,8-dihydropterin <=> AMP + 6-Hydroxymethyl-7,8-dihydropterin diphosphate (R03503, EC 2.7.6.3). Catalysed by dihydroneopterin aldolase / 2-amino-4-hydroxy-6-hydroxymethyldihydropteridine diphosphokinase: PSDT_1121.
Step 9: From the product of step 7: 6-(Hydroxymethyl)-7,8-dihydropterin => Dihydropteroate. 6-(Hydroxymethyl)-7,8-dihydropterin + 4-Aminobenzoate <=> Dihydropteroate + H2O (R03066, EC 2.5.1.15). Catalysed by dihydropteroate synthase: PSDT_1122.
Step 10: From the product of step 8: 6-Hydroxymethyl-7,8-dihydropterin diphosphate => Dihydropteroate. 6-Hydroxymethyl-7,8-dihydropterin diphosphate + 4-Aminobenzoate <=> Diphosphate + Dihydropteroate (R03067, EC 2.5.1.15). Catalysed by dihydropteroate synthase: PSDT_1122.
Step 11: Dihydropteroate => Dihydrofolate. ATP + Dihydropteroate + L-Glutamate <=> ADP + Orthophosphate + Dihydrofolate (R02237, EC 6.3.2.12, 6.3.2.17). Catalysed by dihydrofolate synthase / folylpolyglutamate synthase: PSDT_0643.
Step 12: Dihydrofolate <=> Tetrahydrofolate. Tetrahydrofolate + NAD+ <=> Dihydrofolate + NADH + H+ (R00936, EC 1.5.1.3). Catalysed by dihydrofolate reductase: PSDT_1133. Alternatively: Tetrahydrofolate + NADP+ <=> Dihydrofolate + NADPH + H+ (R00939, EC 1.5.1.3). Catalysed by dihydrofolate reductase: PSDT_1133.

Further reactions:
Dihydrofolate <=> Folate. Dihydrofolate + NAD+ <=> Folate + NADH + H+ (R02235, EC 1.5.1.3). Catalysed by dihydrofolate reductase: PSDT_1133.
Folate => Tetrahydrofolate. Tetrahydrofolate + 2 NAD+ <=> Folate + 2 NADH + 2 H+ (R00937, EC 1.5.1.3). Catalysed by dihydrofolate reductase: PSDT_1133.
Tetrahydrofolate <=> THF-L-glutamate. ATP + Tetrahydrofolate + L-Glutamate <=> ADP + Orthophosphate + THF-L-glutamate (R00942, EC 6.3.2.17). Catalysed by dihydrofolate synthase / folylpolyglutamate synthase: PSDT_0643.
Folate => Tetrahydrofolate. Tetrahydrofolate + 2 NADP+ <=> Folate + 2 NADPH + 2 H+ (R00940, EC 1.5.1.3). Catalysed by dihydrofolate reductase: PSDT_1133.
Dihydrofolate <=> Folate. Dihydrofolate + NADP+ <=> Folate + NADPH + H+ (R02236, EC 1.5.1.3). Catalysed by dihydrofolate reductase: PSDT_1133.
7,8-Dihydrobiopterin => Tetrahydrobiopterin. Tetrahydrobiopterin + NADP+ <=> 7,8-Dihydrobiopterin + NADPH + H+ (R11765, EC 1.5.1.3). Catalysed by dihydrofolate reductase: PSDT_1133.
THF-polyglutamate <=> THF-polyglutamate. ATP + THF-polyglutamate(n) + L-Glutamate <=> ADP + Orthophosphate + THF-polyglutamate(n+1) (R04241, EC 6.3.2.17). Catalysed by dihydrofolate synthase / folylpolyglutamate synthase: PSDT_0643.
